Organism: Nitrospina watsonii 347, genome GCF_946900835.1 (Other_Bacteria); 10 of 16 orthologous groups of one pathway present.

- GltA, Citrate synthase (COG0372; EC 2.3.3.16): QML71_RS06135 (WP_282011033.1, 431 aa), QML71_RS12015 (WP_282012170.1, 398 aa)
  oxaloacetate + acetyl-CoA + H2O = citrate + CoA + H(+)
- AcnA, Aconitase A (COG1048; EC 4.2.1.3): QML71_RS07365 (WP_282011275.1, 752 aa), QML71_RS09560 (WP_282011695.1, 653 aa)
  citrate = D-threo-isocitrate
- IcdM, Isocitrate dehydrogenase (COG2838; EC 1.1.1.42): QML71_RS03460 (WP_282010508.1, 743 aa)
  D-threo-isocitrate + NADP(+) = 2-oxoglutarate + CO2 + NADPH
- LeuB, Isocitrate dehydrogenase (COG0473; EC 1.1.1.42): QML71_RS06545 (WP_282011114.1, 363 aa)
  D-threo-isocitrate + NADP(+) = 2-oxoglutarate + CO2 + NADPH
- SucD, Succinyl-CoA synthetase, alpha subunit (COG0074; EC 6.2.1.5): QML71_RS05715 (WP_282010949.1, 289 aa), QML71_RS09245 (WP_282011634.1, 887 aa)
  succinate + ATP + CoA = succinyl-CoA + ADP + phosphate
- SucC, Succinyl-CoA synthetase, beta subunit (COG0045; EC 6.2.1.5): QML71_RS05720 (WP_282010950.1, 386 aa), QML71_RS09250 (WP_282011635.1, 422 aa)
  succinate + ATP + CoA = succinyl-CoA + ADP + phosphate
- SdhA, Succinate dehydrogenase, flavoprotein subunit (COG1053; EC 1.3.5.1): QML71_RS04455 (WP_282010704.1, 646 aa), QML71_RS05300 (WP_282010868.1, 569 aa)
  a quinone + succinate = fumarate + a quinol
- SdhB/FrdB, Succinate dehydrogenase, Fe-S protein subunit (COG0479; EC 1.3.5.1): QML71_RS04450 (WP_282010703.1, 250 aa), QML71_RS05305 (WP_282010869.1, 312 aa)
  a quinone + succinate = fumarate + a quinol
- FumC, Fumarase hydratase, class II (COG0114; EC 4.2.1.2): QML71_RS13580 (WP_282012467.1, 462 aa)
  (S)-malate = fumarate + H2O
- Mdh, Malate dehydrogenase (COG0039; EC 1.1.1.37): QML71_RS00495 (WP_282009933.1, 314 aa)
  (S)-malate + NAD(+) = oxaloacetate + NADH + H(+)
Not found in this genome: AcnB (COG1049), Icd (COG0538), SucA (COG0567), TtdA (COG1951), FumA (COG1838), AllD (COG2055)

Pathway or system: TCA cycle.
